Tricarboxylic acid cycle in Eimeria tenella

Class: Carbohydrate metabolism. Proteins placed by automatic annotation (unreviewed entries).

Sub-pathway: succinate from succinyl-CoA (ligase route)
Step 1 of 1: succinate--CoA ligase (ADP-forming) (EC 6.2.1.5). Genes: H9BA37
  succinate + ATP + CoA = succinyl-CoA + ADP + phosphate [RHEA:17661]

Sub-pathway: fumarate from succinate (eukaryal route)
Step 1 of 1: succinate dehydrogenase (EC 1.3.5.1). Genes: ETH_00013335 (U6KGY0), ETH_00020695 (U6KWN9)
  a quinone + succinate = fumarate + a quinol [RHEA:40523]

Not placed at a step:
Other members. Genes: ETH_00043610 (U6KV19)
